Organism: Maioricimonas rarisocia. Proteins placed by automatic annotation (unreviewed entries).

Sub-pathway: sn-glycerol 3-phosphate from glycerol
Step 1 of 1: glycerol kinase (EC 2.7.1.30). Genes: glpK_1 (Mal4_32800, A0A517Z8Y6)
  glycerol + ATP = sn-glycerol 3-phosphate + ADP + H(+) [RHEA:21644]

Pathway: glycerol degradation via glycerol kinase pathway (polyol metabolism) in Maioricimonas rarisocia.
